Lipoate biosynthesis in Marisediminicola antarctica ZS314

Genome GCF_009930795.1 (Actinomycetota); 3 of 3 orthologous groups present.

- LipA, Lipoate synthase (COG0320; EC 2.8.1.8): BHD05_RS10000 (WP_161886300.1, 329 aa)
- LipB, Lipoate-protein ligase B (COG0321; EC 2.3.1.181): BHD05_RS10005 (WP_161886301.1, 208 aa)
- LplA, Lipoate-protein ligase A (COG0095; EC 6.3.1.20): BHD05_RS01165 (WP_161884803.1, 349 aa)
